Tetrahydrofolate interconversion in Methylophilales bacterium HTCC2181

Class: One-carbon metabolism. Proteins placed by automatic annotation (unreviewed entries).

Member: glycine hydroxymethyltransferase (EC 2.1.2.1). Genes: glyA (MB2181_05235, A0P7E4)
  (6R)-5,10-methylene-5,6,7,8-tetrahydrofolate + glycine + H2O = (6S)-5,6,7,8-tetrahydrofolate + L-serine [RHEA:15481]
Member: methylenetetrahydrofolate reductase (NADH) (EC 1.5.1.54); methylenetetrahydrofolate reductase [NAD(P)H] (EC 1.5.1.20). Genes: MB2181_00485 (A0P4P4)
  (6S)-5-methyl-5,6,7,8-tetrahydrofolate + NAD(+) = (6R)-5,10-methylene-5,6,7,8-tetrahydrofolate + NADH + H(+) [RHEA:19821]
Member: formate--tetrahydrofolate ligase (EC 6.3.4.3). Genes: fhs (MB2181_03830, A0P6L3)
  (6S)-5,6,7,8-tetrahydrofolate + formate + ATP = (6R)-10-formyltetrahydrofolate + ADP + phosphate [RHEA:20221]
Member: methenyltetrahydrofolate cyclohydrolase (EC 3.5.4.9); methylenetetrahydrofolate dehydrogenase (NADP(+)) (EC 1.5.1.5). Genes: folD (MB2181_00600, A0P4R7)
  (6R)-5,10-methenyltetrahydrofolate + H2O = (6R)-10-formyltetrahydrofolate + H(+) [RHEA:23700]
  (6R)-5,10-methylene-5,6,7,8-tetrahydrofolate + NADP(+) = (6R)-5,10-methenyltetrahydrofolate + NADPH [RHEA:22812]
